Pathway: Aminoacyl-tRNA biosynthesis - Congregibacter brevis
KEGG pathway cbrv00970
Organism: Congregibacter brevis (Prokaryotes > Bacteria > other Gammaproteobacteria > Congregibacter)
The steps and any description are KEGG's general ones. This genome's genes are matched to them by orthology.
Only part of this genome's gene assignments is listed here.
Class: Genetic Information Processing > Translation

[Reactions]
  L-Tyrosine => L-Tyrosyl-tRNA(Tyr). ATP + L-Tyrosine + tRNA(Tyr) <=> AMP + Diphosphate + L-Tyrosyl-tRNA(Tyr) (R02918, EC 6.1.1.1). Catalysed by tyrosyl-tRNA synthetase: tyrS (R0137_16815).
  L-Alanine => L-Alanyl-tRNA. ATP + L-Alanine + tRNA(Ala) <=> AMP + Diphosphate + L-Alanyl-tRNA (R03038, EC 6.1.1.7). Catalysed by alanyl-tRNA synthetase: alaS (R0137_13975).
  L-Arginine => L-Arginyl-tRNA(Arg). ATP + L-Arginine + tRNA(Arg) <=> AMP + Diphosphate + L-Arginyl-tRNA(Arg) (R03646, EC 6.1.1.19). Catalysed by arginyl-tRNA synthetase: argS (R0137_01550).
  L-Asparagine => L-Asparaginyl-tRNA(Asn). ATP + L-Asparagine + tRNA(Asn) <=> AMP + Diphosphate + L-Asparaginyl-tRNA(Asn) (R03648, EC 6.1.1.22). Catalysed by asparaginyl-tRNA synthetase: asnS (R0137_16595).
  L-Asparaginyl-tRNA(Asn) => L-Aspartyl-tRNA(Asn). L-Asparaginyl-tRNA(Asn) + L-Glutamate + Orthophosphate + ADP <=> L-Aspartyl-tRNA(Asn) + L-Glutamine + ATP + H2O (R04212, EC 6.3.5.6). Catalysed by aspartyl-tRNA(Asn)/glutamyl-tRNA(Gln) amidotransferase subunit A: gatA (R0137_07080); aspartyl-tRNA(Asn)/glutamyl-tRNA(Gln) amidotransferase subunit B: gatB (R0137_07075); aspartyl-tRNA(Asn)/glutamyl-tRNA(Gln) amidotransferase subunit C: gatC (R0137_07085).
  L-Cysteine => L-Cysteinyl-tRNA(Cys). ATP + L-Cysteine + tRNA(Cys) <=> AMP + Diphosphate + L-Cysteinyl-tRNA(Cys) (R03650, EC 6.1.1.16). Catalysed by cysteinyl-tRNA synthetase: cysS (R0137_10625).
  Glutaminyl-tRNA => L-Glutamyl-tRNA(Gln). Glutaminyl-tRNA + L-Glutamate + Orthophosphate + ADP <=> L-Glutamyl-tRNA(Gln) + L-Glutamine + ATP + H2O (R03905, EC 6.3.5.7). Catalysed by aspartyl-tRNA(Asn)/glutamyl-tRNA(Gln) amidotransferase subunit A: gatA; aspartyl-tRNA(Asn)/glutamyl-tRNA(Gln) amidotransferase subunit B: gatB; aspartyl-tRNA(Asn)/glutamyl-tRNA(Gln) amidotransferase subunit C: gatC.
  Glycine => Glycyl-tRNA(Gly). ATP + Glycine + tRNA(Gly) <=> AMP + Diphosphate + Glycyl-tRNA(Gly) (R03654, EC 6.1.1.14). Catalysed by glycyl-tRNA synthetase alpha chain: glyQ (R0137_02400); glycyl-tRNA synthetase beta chain: glyS (R0137_02405).
  L-Histidine => L-Histidyl-tRNA(His). ATP + L-Histidine + tRNA(His) <=> AMP + Diphosphate + L-Histidyl-tRNA(His) (R03655, EC 6.1.1.21). Catalysed by histidyl-tRNA synthetase: hisS (R0137_13300).
  L-Isoleucine => L-Isoleucyl-tRNA(Ile). ATP + L-Isoleucine + tRNA(Ile) <=> AMP + Diphosphate + L-Isoleucyl-tRNA(Ile) (R03656, EC 6.1.1.5). Catalysed by isoleucyl-tRNA synthetase: ileS (R0137_14780).
  L-Leucine => L-Leucyl-tRNA. ATP + L-Leucine + tRNA(Leu) <=> AMP + Diphosphate + L-Leucyl-tRNA (R03657, EC 6.1.1.4). Catalysed by leucyl-tRNA synthetase: leuS (R0137_05885).
  L-Lysine => L-Lysyl-tRNA. ATP + L-Lysine + tRNA(Lys) <=> AMP + Diphosphate + L-Lysyl-tRNA (R03658, EC 6.1.1.6). Catalysed by lysyl-tRNA synthetase, class II: lysS (R0137_13500).
  L-Methionine => L-Methionyl-tRNA. ATP + L-Methionine + tRNA(Met) <=> AMP + Diphosphate + L-Methionyl-tRNA (R03659, EC 6.1.1.10). Catalysed by methionyl-tRNA synthetase: metG (R0137_14350).
  L-Methionyl-tRNA + 10-Formyltetrahydrofolate <=> Tetrahydrofolate + N-Formylmethionyl-tRNA (R03940, EC 2.1.2.9). Catalysed by methionyl-tRNA formyltransferase: fmt (R0137_02365).
  L-Phenylalanine => L-Phenylalanyl-tRNA(Phe). ATP + L-Phenylalanine + tRNA(Phe) <=> AMP + Diphosphate + L-Phenylalanyl-tRNA(Phe) (R03660, EC 6.1.1.20). Catalysed by phenylalanyl-tRNA synthetase alpha chain: pheS (R0137_08250); phenylalanyl-tRNA synthetase beta chain: pheT (R0137_08255).
  L-Serine => L-Seryl-tRNA(Ser). ATP + L-Serine + tRNA(Ser) <=> AMP + Diphosphate + L-Seryl-tRNA(Ser) (R03662, EC 6.1.1.11). Catalysed by seryl-tRNA synthetase: serS (R0137_11790).
  L-Threonine => L-Threonyl-tRNA(Thr). ATP + L-Threonine + tRNA(Thr) <=> AMP + Diphosphate + L-Threonyl-tRNA(Thr) (R03663, EC 6.1.1.3). Catalysed by threonyl-tRNA synthetase: thrS (R0137_08230).
  L-Tryptophan => L-Tryptophanyl-tRNA(Trp). ATP + L-Tryptophan + tRNA(Trp) <=> AMP + Diphosphate + L-Tryptophanyl-tRNA(Trp) (R03664, EC 6.1.1.2). Catalysed by tryptophanyl-tRNA synthetase: trpS (R0137_12680).
  L-Aspartate => L-Aspartyl-tRNA(Asp). tRNA(Asp) + L-Aspartate + ATP <=> L-Aspartyl-tRNA(Asp) + Diphosphate + AMP (R05577, EC 6.1.1.12). Catalysed by aspartyl-tRNA synthetase: aspS (R0137_05105).
  L-Glutamate => L-Glutamyl-tRNA(Glu). tRNA(Glu) + L-Glutamate + ATP <=> L-Glutamyl-tRNA(Glu) + Diphosphate + AMP (R05578, EC 6.1.1.17). Catalysed by glutamyl-tRNA synthetase: gltX (R0137_09665).
  L-Serine => L-Seryl-tRNA(Sec). ATP + L-Serine + tRNA(Sec) <=> AMP + Diphosphate + L-Seryl-tRNA(Sec) (R08218, EC 6.1.1.11). Catalysed by seryl-tRNA synthetase: serS.
